Tyrosine metabolism in Jannaschia helgolandensis DSM 14858
Subsystem of EMBL GEMs Jannaschia helgolandensis DSM 14858, a genome-scale metabolic model of Jannaschia helgolandensis DSM 14858. It holds 6 reactions and 5 genes.
The model file names no subsystems; reactions are grouped by the subsystem or pathway that their identifiers have in BiGG, VMH, KEGG or MetaCyc, so a group may be only a fragment of its pathway.

1. 4 Hydroxyphenylpyruvateoxygen oxidoreductase (34HPPOR), EC 1.13.11.27
   3-(4-Hydroxyphenyl)pyruvate + O2 → CO2 + Homogentisate  (cytosol)
   Genes: hppD

2. Homogentisateoxygen 1 2 oxidoreductase  decyclizing (HGNTOR), EC 1.13.11.5
   O2 + Homogentisate → H+ + 4 Maleylacetoacetate  (cytosol)
   Genes: hmgA

3. Maleylacetoacetate isomerase (MACACI), EC 5.2.1.2
   4 Maleylacetoacetate → 4 Fumarylacetoacetate  (cytosol)
   Genes: BMY38_RS15640

4. Fumarylacetoacetase (FUMAC), EC 3.7.1.2
   H2O + 4 Fumarylacetoacetate → Acetoacetate + Fumarate + H+  (cytosol)

5. 5 carboxymethyl 2 hydroxymuconate delta isomerase (5CM2HMUDI), EC 5.3.3.10
   5-Carboxymethyl-2-hydroxymuconate → 5-Carboxy-2-oxohept-3-enedioate  (cytosol)

6. 2-hydroxyhepta-2,4-diene-1,7-dioate isomerase (HHDDI)
   2-Hydroxyhepta-2-4-dienedioate ⇌ 2-Oxohept-3-ene-1,7-dioate  (cytosol)
   Genes: BMY38_RS08180 or WP_092764753.1